PHAs Metabolism in Loktanella sediminum DSM 28715
Subsystem of EMBL GEMs Loktanella sediminum DSM 28715, a genome-scale metabolic model of Loktanella sediminum DSM 28715. It holds 24 reactions and 2 genes.
The model file names no subsystems; reactions are grouped by the subsystem or pathway that their identifiers have in BiGG, VMH, KEGG or MetaCyc, so a group may be only a fragment of its pathway.

reaction | equation | compartment | EC | gene rule | PMID
3HAACOAT100: 3 Hydroxyacyl ACPCoA Transacylase | (R)-3-Hydroxydecanoyl-[acyl-carrier protein] + CoA <=> Acyl carrier protein + (R)-Hydroxydecanoyl-CoA | cytosol | - | - | -
3HAACOAT120: 3 Hydroxyacyl ACPCoA Transacylase | (R)-3-Hydroxydodecanoyl-[acyl-carrier protein] + CoA <=> Acyl carrier protein + (R)-3-Hydroxydodecanoyl-CoA | cytosol | - | - | -
3HAACOAT140: 3 Hydroxyacyl ACPCoA Transacylase | (R)-3-Hydroxytetradecanoyl-[acyl-carrier protein] + CoA <=> Acyl carrier protein + (R)-3-hydroxytetradecanoyl-coa | cytosol | - | - | -
3HAACOAT60: 3 Hydroxyacyl ACPCoA Transacylase | (R)-3-Hydroxyhexanoyl-[acyl-carrier protein] + CoA <=> Acyl carrier protein + (R)-Hydroxyhexanoyl-CoA | cytosol | - | - | -
3HAACOAT80: 3 Hydroxyacyl ACPCoA Transacylase | (R)-3-Hydroxyoctanoyl-[acyl-carrier protein] + CoA <=> Acyl carrier protein + (R)-Hydroxyoctanoyl-CoA | cytosol | - | - | -
PHAPC80 | (R)-Hydroxyoctanoyl-CoA + Medium-chain length Polyhydroxyalkanoate growing. => CoA + C8:0-Medium-chain length Polyhydroxyalkanoate. | cytosol | - | WP_072898407.1 | -
DPHAPC80 | CoA + C8:0-Medium-chain length Polyhydroxyalkanoate. => (R)-Hydroxyoctanoyl-CoA + Medium-chain length Polyhydroxyalkanoate growing. | cytosol | - | - | -
RHACOAR80: 3R  3 Hydroxyacyl CoANADP oxidoreductase | 3-Oxooctanoyl-CoA + H+ + NADPH <=> NADP+ + (R)-Hydroxyoctanoyl-CoA | cytosol | 1.1.1.36 | WP_072899615.1 | -
PHAPC100 | (R)-Hydroxydecanoyl-CoA + Medium-chain length Polyhydroxyalkanoate growing. => CoA + C10:0-Medium-chain length Polyhydroxyalkanoate. | cytosol | - | WP_072898407.1 | -
DPHAPC100 | CoA + C10:0-Medium-chain length Polyhydroxyalkanoate. => (R)-Hydroxydecanoyl-CoA + Medium-chain length Polyhydroxyalkanoate growing. | cytosol | - | - | -
RHACOAR100: 3R  3 Hydroxyacyl CoANADP oxidoreductase | 3-Oxodecanoyl-CoA + H+ + NADPH <=> NADP+ + (R)-Hydroxydecanoyl-CoA | cytosol | 1.1.1.36 | WP_072899615.1 | -
PHAPC120 | (R)-3-Hydroxydodecanoyl-CoA + Medium-chain length Polyhydroxyalkanoate growing. => CoA + C12:0-Medium-chain length Polyhydroxyalkanoate. | cytosol | - | WP_072898407.1 | -
DPHAPC120 | CoA + C12:0-Medium-chain length Polyhydroxyalkanoate. => (R)-3-Hydroxydodecanoyl-CoA + Medium-chain length Polyhydroxyalkanoate growing. | cytosol | - | - | -
RHACOAR120: R  Hydroxyacyl CoANADP oxidoreductase | 3-Oxododecanoyl-CoA + H+ + NADPH <=> NADP+ + (R)-3-Hydroxydodecanoyl-CoA | cytosol | - | WP_072899615.1 | -
PHAPC121 | (R)-Hydroxydodecanoyl-5-en-CoA + Medium-chain length Polyhydroxyalkanoate growing. => CoA + C12:1-Medium-chain length Polyhydroxyalkanoate. | cytosol | - | WP_072898407.1 | -
DPHAPC121 | CoA + C12:1-Medium-chain length Polyhydroxyalkanoate. => (R)-Hydroxydodecanoyl-5-en-CoA + Medium-chain length Polyhydroxyalkanoate growing. | cytosol | - | - | -
PHAPC140 | (R)-3-hydroxytetradecanoyl-coa + Medium-chain length Polyhydroxyalkanoate growing. => CoA + C14:0-Medium-chain length Polyhydroxyalkanoate. | cytosol | - | WP_072898407.1 | -
DPHAPC140 | CoA + C14:0-Medium-chain length Polyhydroxyalkanoate. => (R)-3-hydroxytetradecanoyl-coa + Medium-chain length Polyhydroxyalkanoate growing. | cytosol | - | - | -
RHACOAR140: 3R  3 Hydroxyacyl CoANADP oxidoreductase | 3-Oxotetradecanoyl-CoA + H+ + NADPH <=> NADP+ + (R)-3-hydroxytetradecanoyl-coa | cytosol | 1.1.1.36 | WP_072899615.1 | -
PHAPC141 | (R)-3-hydroxy-cis-myristol-7-eoyl-CoA + Medium-chain length Polyhydroxyalkanoate growing. => CoA + C14:1-Medium-chain length Polyhydroxyalkanoate. | cytosol | - | WP_072898407.1 | -
DPHAPC141 | CoA + C14:1-Medium-chain length Polyhydroxyalkanoate. => (R)-3-hydroxy-cis-myristol-7-eoyl-CoA + Medium-chain length Polyhydroxyalkanoate growing. | cytosol | - | - | -
PHAPC60 | (R)-Hydroxyhexanoyl-CoA + Medium-chain length Polyhydroxyalkanoate growing. => CoA + C6:0-Medium-chain length Polyhydroxyalkanoate | cytosol | - | WP_072898407.1 | -
DPHAPC60 | CoA + C6:0-Medium-chain length Polyhydroxyalkanoate => (R)-Hydroxyhexanoyl-CoA + Medium-chain length Polyhydroxyalkanoate growing. | cytosol | - | - | -
RHACOAR60: 3R  3 Hydroxyacyl CoANADP oxidoreductase | 3-Oxohexanoyl-CoA + H+ + NADPH <=> NADP+ + (R)-Hydroxyhexanoyl-CoA | cytosol | 1.1.1.36 | WP_072899615.1 | -